MapMan bin: Amino acid metabolism > degradation > proline > proline dehydrogenase
Species: Tripterygium wilfordii
Database: MapMan bin assignment (PLAZA 5.0)
Identifier: 4.2.3.1
Parent bin: Amino acid metabolism > degradation > proline

Genes assigned to this bin (2):
- TWI34G1036
- TWI60G1043
